# Ribosome - Janibacter alittae
KEGG pathway jai03010
Organism: Janibacter alittae (Prokaryotes > Bacteria > Actinomycetota > Janibacter)
Genes are placed on KEGG's reference pathway by orthology. The organism may not use every step.
Only part of this genome's gene assignments is listed here.
Class: Genetic Information Processing > Translation

[Genes]
* rplA (V1351_02695): large subunit ribosomal protein L1 [K02863]
* rplJ (V1351_02705): large subunit ribosomal protein L10 [K02864]
* rplK (V1351_02690): large subunit ribosomal protein L11 [K02867]
* rplN (V1351_02840): large subunit ribosomal protein L14 [K02874]
* rplO (V1351_02885): large subunit ribosomal protein L15 [K02876]
* rplP (V1351_02825): large subunit ribosomal protein L16 [K02878]
* rplQ (V1351_02960): large subunit ribosomal protein L17 [K02879]
* rplR (V1351_02870): large subunit ribosomal protein L18 [K02881]
* rplT (V1351_09550): large subunit ribosomal protein L20 [K02887]
* rplU (V1351_05460): large subunit ribosomal protein L21 [K02888]
* rplV (V1351_02815): large subunit ribosomal protein L22 [K02890]
* rplW (V1351_02800): large subunit ribosomal protein L23 [K02892]
* rplX (V1351_02845): large subunit ribosomal protein L24 [K02895]
* V1351_12385: 50S ribosomal protein L25/general stress protein Ctc [K02897]
* rpmA (V1351_05465): large subunit ribosomal protein L27 [K02899]
* rpmB (V1351_04840): large subunit ribosomal protein L28 [K02902]
* rplC (V1351_02790): large subunit ribosomal protein L3 [K02906]
* rpmD (V1351_02880): large subunit ribosomal protein L30 [K02907]
* rpmE (V1351_04240): large subunit ribosomal protein L31 [K02909]
* rpmF (V1351_04875): large subunit ribosomal protein L32 [K02911]
* rpmG (V1351_02640): large subunit ribosomal protein L33 [K02913]
* rpmH (V1351_16065): large subunit ribosomal protein L34 [K02914]
* rpmI (V1351_09555): large subunit ribosomal protein L35 [K02916]
* rpmJ (V1351_02935): large subunit ribosomal protein L36 [K02919]
* rplE (V1351_02850): large subunit ribosomal protein L5 [K02931]
* rplF (V1351_02865): 50S ribosomal protein L6 [K02933]
* rplL (V1351_02710): large subunit ribosomal protein L7/L12 [K02935]
* rplI (V1351_15800): large subunit ribosomal protein L9 [K02939]
* rpsA (V1351_08680): small subunit ribosomal protein S1 [K02945]
* rpsK (V1351_02945): small subunit ribosomal protein S11 [K02948]
* rpsL (V1351_02745): small subunit ribosomal protein S12 [K02950]
* rpsM (V1351_02940): small subunit ribosomal protein S13 [K02952]
* rpsO (V1351_10465): small subunit ribosomal protein S15 [K02956]
* rpsP (V1351_04975): small subunit ribosomal protein S16 [K02959]
* rpsQ (V1351_02835): small subunit ribosomal protein S17 [K02961]
* rpsR (V1351_15805): small subunit ribosomal protein S18 [K02963]
* rpsS (V1351_02810): small subunit ribosomal protein S19 [K02965]
* rpsB (V1351_05070): small subunit ribosomal protein S2 [K02967]
* rpsC (V1351_02820): small subunit ribosomal protein S3 [K02982]
* rpsD (V1351_02950): small subunit ribosomal protein S4 [K02986]
* rpsE (V1351_02875): small subunit ribosomal protein S5 [K02988]
* rpsF (V1351_15815): small subunit ribosomal protein S6 [K02990]
* rpsG (V1351_02750): small subunit ribosomal protein S7 [K02992]
* rpsH (V1351_02860): small subunit ribosomal protein S8 [K02994]
* rpsI (V1351_02985): small subunit ribosomal protein S9 [K02996]
